Organism: Glycine max
Source: MapMan bin assignment (MapMan store resource 533)

Galactose oxidase (6):
LOC100777054, LOC100784385, LOC100791340, LOC100799954, LOC100816842, LOC102667503

O-acetyltransferase (7):
LOC100776300, LOC100779356, LOC100785144, LOC100789071, LOC100801125, LOC100806510, LOC112997611

Beta-galactosidase (37):
- glyma.06g028700
- LOC100301878 (lectin)
- LOC100784169 (beta-galactosidase 15)
- LOC100818637 (beta-galactosidase 6)
- LOC100820539 (beta-galactosidase 8)
- LOC100795144 (beta-galactosidase 5)
- glyma.01g170200
- LOC100804103 (beta-galactosidase 5)
- LOC100789201 (beta-galactosidase 15)
- LOC100793198 (beta-galactosidase 8)
- LOC100795923 (beta-galactosidase 15)
- LOC100792629 (beta-galactosidase)
- LOC100780980 (beta-galactosidase 16)
- glyma.u018900
- LOC100791456 (beta-galactosidase 13)
- LOC100782510 (beta-galactosidase 6)
- LOC100810170 (beta-galactosidase)
- LOC106795462 (beta-galactosidase)
- LOC100798501 (beta-galactosidase 3)
- LOC100813064 (beta-galactosidase 6)
- LOC100780897 (beta-galactosidase 3)
- LOC100806403 (beta-galactosidase 15)
- glyma.17g047400
- LOC100818981 (beta-galactosidase 5)
- LOC100804036 (beta-galactosidase 8)
- LOC100780092 (beta-galactosidase 13)
- LOC100787084 (beta-galactosidase 1)
- LOC100795578 (beta-galactosidase 15)
- LOC100811187 (beta-galactosidase 1)
- LOC100785688 (beta-galactosidase 1)
- LOC102663614 (beta-galactosidase 13)
- LOC100781074 (beta-galactosidase 1)
- LOC100814111 (beta-galactosidase 3)
- LOC100789220 (beta-galactosidase 16)
- LOC100783905 (beta-galactosidase 17)
- LOC100781959 (beta-galactosidase)
- LOC100796445 (beta-galactosidase)

Alpha-L-arabinofuranosidase activities (24):
glyma.19g122000, glyma.19g124700, LOC100778624, LOC100780688, LOC100780771, LOC100783609, LOC100786744, LOC100787207, LOC100787734, LOC100789316, LOC100792948, LOC100798630, LOC100798939, LOC100801565, LOC100802745, LOC100805839, LOC100806310, LOC100806458, LOC100809501, LOC100812156, LOC100812703, LOC100812757, LOC100812823, LOC100817869

Beta-L-arabinopyranosidase (6):
LOC100798270 LOC100802840 LOC100801585 LOC100777954 LOC100783705 glyma.14g049800

Glycosyltransferase (7):
- LOC100783387 (probable hexosyltransferase MUCI70)
- LOC100792761 (probable hexosyltransferase MUCI70)
- LOC100804922 (probable hexosyltransferase MUCI70)
- glyma.07g153400
- LOC100779951 (probable hexosyltransferase MUCI70)
- LOC100810918 (probable hexosyltransferase MUCI70)
- LOC100810247 (probable hexosyltransferase MUCI70)

MapMan bin: Cell wall organisation > pectin > rhamnogalacturonan I > modification and degradation
Identifier: 21.3.2.2
Parent bin: Cell wall organisation > pectin > rhamnogalacturonan I
Child terms with annotated genes: Cell wall organisation > pectin > rhamnogalacturonan I > modification and degradation > rhamnogalacturonan-I galactose oxidase (RUBY) (6); Cell wall organisation > pectin > rhamnogalacturonan I > modification and degradation > rhamnogalacturonan-I O-acetyltransferase (TBL) (7); Cell wall organisation > pectin > rhamnogalacturonan I > modification and degradation > beta-galactosidase (BGAL) (37); Cell wall organisation > pectin > rhamnogalacturonan I > modification and degradation > alpha-L-arabinofuranosidase activities (24); Cell wall organisation > pectin > rhamnogalacturonan I > modification and degradation > beta-L-arabinopyranosidase (APSE) (6); Cell wall organisation > pectin > rhamnogalacturonan I > modification and degradation > glycosyltransferase (MUCI70) (7)
